Phenazine biosynthesis - Spirosoma radiotolerans
KEGG pathway srd00405
Organism: Spirosoma radiotolerans (Prokaryotes > Bacteria > Bacteroidota > Spirosoma)
Projected from a reference pathway through KEGG orthologs, so not all of it need apply to this organism.
Only part of this genome's gene assignments is listed here.
Class: Metabolism > Biosynthesis of other secondary metabolites

Reactions:
  (5S,6S)-6-Amino-5-hydroxycyclohexa-1,3-diene-1-carboxylate <=> (1R,6S)-6-Amino-5-oxocyclohex-2-ene-1-carboxylate (R09707, EC 5.3.3.17). Catalysed by trans-2,3-dihydro-3-hydroxyanthranilate isomerase: SD10_10330.
  Chorismate => Anthranilate. Chorismate + L-Glutamine <=> Anthranilate + Pyruvate + L-Glutamate (R00986, EC 4.1.3.27). Catalysed by anthranilate synthase component I: SD10_27285; anthranilate synthase component II: SD10_27280.
